Transport, Outer Membrane Porin in Photobacterium marinum AK15 (part 2 of 2)
Subsystem of EMBL GEMs Photobacterium marinum AK15, a genome-scale metabolic model of Photobacterium marinum AK15. It holds 197 reactions and 8 genes.
The model file names no subsystems; reactions are grouped by the subsystem or pathway that their identifiers have in BiGG, VMH, KEGG or MetaCyc, so a group may be only a fragment of its pathway.

reaction | equation | compartment | EC | gene rule | PMID
GLYCLTtex: Glycolate transport via diffusion (extracellular to periplasm) | Glycolate [extracellular space] <=> Glycolate [periplasm] | several | - | WP_007461681.1 or WP_007464842.1 | -
GLYCtex: Glycerol transport via diffusion (extracellular to periplasm) | Glycerol [extracellular space] <=> Glycerol [periplasm] | several | - | WP_007461681.1 or WP_007464842.1 or WP_007468673.1 or WP_051035679.1 | -
GLYtex: Glycine transport via diffusion (extracellular to periplasm) | Glycine [extracellular space] <=> Glycine [periplasm] | several | - | WP_007461681.1 or WP_007464842.1 | -
GMPtex: GMP transport via diffusion (extracellular to periplasm) | GMP [extracellular space] <=> GMP [periplasm] | several | - | WP_007461681.1 or WP_007464842.1 | -
GSNtex: Guanosine transport via diffusion (extracellular to periplasm) | Guanosine [extracellular space] <=> Guanosine [periplasm] | several | - | WP_007461681.1 or WP_007464842.1 | -
GTHRDtex: Glutathione transport via diffusion (extracellular to periplasm) | Reduced glutathione [extracellular space] <=> Reduced glutathione [periplasm] | several | - | WP_007461681.1 or WP_007464842.1 | -
H2O2tex: Hydrogen peroxide transport via diffusion (external) | Hydrogen peroxide [extracellular space] <=> Hydrogen peroxide [periplasm] | several | - | WP_007461681.1 or WP_007464842.1 | -
H2Otex: H2O transport via diffusion (extracellular to periplasm) | H2O [extracellular space] <=> H2O [periplasm] | several | - | WP_007461681.1 or WP_007464842.1 or WP_007465365.1 or WP_007468673.1 or WP_051035679.1 (can also be spontaneous) | -
H2Stex: H2s transport via diffusion (extracellular to periplasm) | Hydrogen sulfide [extracellular space] <=> Hydrogen sulfide [periplasm] | several | - | WP_007461681.1 or WP_007464842.1 | -
H2tex: Hydrogen transport via diffusion (extracellular to periplasm) | H2 [extracellular space] <=> H2 [periplasm] | several | - | WP_007461681.1 or WP_007464842.1 or WP_007468673.1 or WP_051035679.1 | -
HG2tex: Mercury (Hg+2) transport via diffusion (extracellular to periplasm) | Hg2+ [extracellular space] <=> Hg2+ [periplasm] | several | - | WP_007461681.1 or WP_007464842.1 | -
HIStex: L-histidine transport via diffusion (extracellular to periplasm) | L-Histidine [extracellular space] <=> L-Histidine [periplasm] | several | - | WP_007461681.1 or WP_007464842.1 | -
HOMtex: L-homoserine transport via diffusion (extracellular to periplasm) | L-Homoserine [extracellular space] <=> L-Homoserine [periplasm] | several | - | WP_007461681.1 or WP_007464842.1 | -
Htex: Proton transport via diffusion (extracellular to periplasm) | H+ [extracellular space] <=> H+ [periplasm] | several | - | WP_007461681.1 or WP_007464842.1 or WP_007468673.1 or WP_051035679.1 | -
HXAtex: Hexanoate transport via diffusion (extracellular to periplasm) | Hexanoate (n-C6:0) [extracellular space] <=> Hexanoate (n-C6:0) [periplasm] | several | - | WP_007461681.1 or WP_007464842.1 | -
HYXNtex: Hypoxanthine transport via diffusion (extracellular to periplasm) | Hypoxanthine [extracellular space] <=> Hypoxanthine [periplasm] | several | - | WP_007461681.1 or WP_007464842.1 or WP_007468673.1 or WP_051035679.1 | -
ILEtex: L-isoleucine transport via diffusion (extracellular to periplasm) | L-Isoleucine [extracellular space] <=> L-Isoleucine [periplasm] | several | - | WP_007461681.1 or WP_007464842.1 or WP_007468673.1 or WP_051035679.1 | -
IMPtex: IMP transport via diffusion (extracellular to periplasm) | IMP [extracellular space] <=> IMP [periplasm] | several | - | WP_007461681.1 or WP_007464842.1 | -
INDOLEtex: Indole transport via diffusion (extracellular to periplasm) | Indole [extracellular space] <=> Indole [periplasm] | several | - | WP_007461681.1 or WP_007464842.1 | -
INSTtex: Inositol transport via diffusion (extracellular to periplasm) | Myo-Inositol [extracellular space] <=> Myo-Inositol [periplasm] | several | - | WP_007461681.1 or WP_007464842.1 | -
Ktex: Potassium transport via diffusion (extracellular to periplasm) | Potassium [extracellular space] <=> Potassium [periplasm] | several | - | WP_007461681.1 or WP_007464842.1 or WP_007468673.1 or WP_051035679.1 | -
LALADGLUtex: L-alanyl-D-glutamate transport via diffusion (extracellular to periplasm) | L-alanine-D-glutamate [extracellular space] <=> L-alanine-D-glutamate [periplasm] | several | - | WP_007461681.1 or WP_007464842.1 | -
LALALGLUtex: L-alanyl-L-glutamate transport via diffusion (extracellular to periplasm) | L-alanine-L-glutamate [extracellular space] <=> L-alanine-L-glutamate [periplasm] | several | - | WP_007461681.1 or WP_007464842.1 | -
LCTStex: Lactose transport via diffusion (extracellular to periplasm) | Lactose [extracellular space] <=> Lactose [periplasm] | several | - | WP_007461681.1 or WP_007464842.1 | -
LEUtex: L-leucine transport via diffusion (extracellular to periplasm) | L-Leucine [extracellular space] <=> L-Leucine [periplasm] | several | - | WP_007461681.1 or WP_007464842.1 or WP_007468673.1 or WP_051035679.1 | -
L_LACtex: L-lactate transport via diffusion (extracellular to periplasm) | L-Lactate [extracellular space] <=> L-Lactate [periplasm] | several | - | WP_007461681.1 or WP_007464842.1 | -
LYStex: L-lysine transport via diffusion (extracellular to periplasm) | L-Lysine [extracellular space] <=> L-Lysine [periplasm] | several | - | WP_007461681.1 or WP_007464842.1 or WP_007468673.1 or WP_051035679.1 | -
MALtex: Malate transport via diffusion (extracellular to periplasm) | L-Malate [extracellular space] <=> L-Malate [periplasm] | several | - | WP_007461681.1 or WP_007464842.1 | -
MAN6Ptex: Mannose 6-phosphate transport via diffusion (extracellular to periplasm) | D-Mannose 6-phosphate [extracellular space] <=> D-Mannose 6-phosphate [periplasm] | several | - | WP_007461681.1 or WP_007464842.1 | -
MELIBtex: Melibiose transport via diffusion (extracellular to periplasm) | Melibiose [extracellular space] <=> Melibiose [periplasm] | several | - | WP_007461681.1 or WP_007464842.1 | -
MEOHtex: Methanol transport via diffusion (extracellular to periplasm) | Methanol [extracellular space] <=> Methanol [periplasm] | several | - | WP_007461681.1 or WP_007464842.1 or WP_007468673.1 or WP_051035679.1 | -
METtex: L-methionine transport via diffusion (extracellular to periplasm) | L-Methionine [extracellular space] <=> L-Methionine [periplasm] | several | - | WP_007461681.1 or WP_007464842.1 | -
MG2tex: Magnesium (Mg+2) transport via diffusion (extracellular to periplasm) | Magnesium [extracellular space] <=> Magnesium [periplasm] | several | - | WP_007461681.1 or WP_007464842.1 or WP_007468673.1 or WP_051035679.1 | -
MINCYCtex: Minocycline transport via diffusion (extracellular to periplasm) | Minocycline [extracellular space] <=> Minocycline [periplasm] | several | - | WP_007461681.1 or WP_007464842.1 | -
MNtex: Manganese (Mn+2) transport via diffusion (extracellular to periplasm) | Mn2+ [extracellular space] <=> Mn2+ [periplasm] | several | - | WP_007461681.1 or WP_007464842.1 or WP_007468673.1 or WP_051035679.1 | -
MOBDtex: Molybdate transport via diffusion (extracellular to periplasm) | Molybdate [extracellular space] <=> Molybdate [periplasm] | several | - | WP_007461681.1 or WP_007464842.1 or WP_007468673.1 or WP_051035679.1 | -
MSO3tex: Methanesulfonate transport via diffusion (extracellular to periplasm) | Methanesulfonate [extracellular space] <=> Methanesulfonate [periplasm] | several | - | WP_007461681.1 or WP_007464842.1 or WP_007468673.1 or WP_051035679.1 | -
N2Otex: Nitrious oxide transport via diffusion (extracellular to periplasm) | Nitrous oxide [extracellular space] <=> Nitrous oxide [periplasm] | several | - | WP_007461681.1 or WP_007464842.1 | -
NACtex: Nicotinic acid transport via diffusion (extracellular to periplasm) | Nicotinate [extracellular space] <=> Nicotinate [periplasm] | several | - | WP_007461681.1 or WP_007464842.1 | -
NAtex: Sodium transport via diffusion (extracellular to periplasm) | Sodium [extracellular space] <=> Sodium [periplasm] | several | - | WP_007461681.1 or WP_007464842.1 or WP_007468673.1 or WP_051035679.1 | -
NH4tex: Ammonia transport via diffusion (extracellular to periplasm) | Ammonium [extracellular space] <=> Ammonium [periplasm] | several | - | WP_007461681.1 or WP_007464842.1 or WP_007468673.1 or WP_051035679.1 (can also be spontaneous) | -
NI2tex: Nickel transport via diffusion (extracellular to periplasm) | Nickel [extracellular space] <=> Nickel [periplasm] | several | - | WP_007461681.1 or WP_007464842.1 or WP_007468673.1 or WP_051035679.1 | -
NMNtex: NMN transport via diffusion (extracellular to periplasm) | NMN [extracellular space] <=> NMN [periplasm] | several | - | WP_007461681.1 or WP_007464842.1 | -
NO2tex: Nitrite transport via diffusion (extracellular to periplasm) | Nitrite [extracellular space] <=> Nitrite [periplasm] | several | - | WP_007461681.1 or WP_007464842.1 or WP_007468673.1 or WP_051035679.1 | -
NO3tex: Nitrate transport via diffusion (extracellular to periplasm) | Nitrate [extracellular space] <=> Nitrate [periplasm] | several | - | WP_007461681.1 or WP_007464842.1 or WP_007468673.1 or WP_051035679.1 | -
NOtex: Nitric oxide transport via diffusion (extracellular to periplasm) | Nitric oxide [extracellular space] <=> Nitric oxide [periplasm] | several | - | WP_007461681.1 or WP_007464842.1 | -
O2tex: Oxygen transport via diffusion (extracellular to periplasm) | O2 [extracellular space] <=> O2 [periplasm] | several | - | WP_007461681.1 or WP_007464842.1 | -
OCTAtex: Octanoate transport via diffusion (extracellular to periplasm) | Octanoate (n-C8:0) [extracellular space] <=> Octanoate (n-C8:0) [periplasm] | several | - | WP_007461681.1 or WP_007464842.1 | -
ORNtex: Ornithine transport via diffusion (extracellular to periplasm) | Ornithine [extracellular space] <=> Ornithine [periplasm] | several | - | WP_007461681.1 or WP_007464842.1 | -
PACALDtex: Phenethylacetaldehyde transport via diffusion (extracellular to periplasm) | Phenylacetaldehyde [extracellular space] <=> Phenylacetaldehyde [periplasm] | several | - | WP_007461681.1 or WP_007464842.1 | -
PItex: Phosphate transport via diffusion (extracellular to periplasm) | Phosphate [extracellular space] <=> Phosphate [periplasm] | several | - | WP_007461681.1 or WP_007464842.1 or WP_007468673.1 or WP_051035679.1 | -
PNTOtex: Pantothenate transport via diffusion (extracellular to periplasm) | (R)-Pantothenate [extracellular space] <=> (R)-Pantothenate [periplasm] | several | - | WP_007461681.1 or WP_007464842.1 | -
PPAtex: Propionate transport via diffusion | Propionate (n-C3:0) [extracellular space] <=> Propionate (n-C3:0) [periplasm] | several | - | WP_007461681.1 or WP_007464842.1 or WP_007468673.1 or WP_051035679.1 | -
PPPNtex: 3-phenylpropionate transport via diffusion (extracellular to periplasm) | Phenylpropanoate [extracellular space] <=> Phenylpropanoate [periplasm] | several | - | WP_007461681.1 or WP_007464842.1 | -
PROGLYtex: L-Prolinylglycine transport via diffusion (extracellular to periplasm) | L-Prolinylglycine [extracellular space] <=> L-Prolinylglycine [periplasm] | several | - | WP_007461681.1 or WP_007464842.1 | -
PROtex: L-proline transport via diffusion (extracellular to periplasm) | L-Proline [extracellular space] <=> L-Proline [periplasm] | several | - | WP_007461681.1 or WP_007464842.1 | -
PSERtex: Phospho-L-serine transport via diffusion (extracellular to periplasm) | O-Phospho-L-serine [extracellular space] <=> O-Phospho-L-serine [periplasm] | several | - | WP_007461681.1 or WP_007464842.1 | -
PTRCtex: Putrescine transport via diffusion (extracellular to periplasm) | Putrescine [extracellular space] <=> Putrescine [periplasm] | several | - | WP_007461681.1 or WP_007464842.1 | -
PYRtex: Pyruvate transport via diffusion (extracellular to periplasm) | Pyruvate [extracellular space] <=> Pyruvate [periplasm] | several | - | WP_007461681.1 or WP_007464842.1 or WP_007468673.1 or WP_051035679.1 | -
QUIN2tex: Quinate transport via diffusion (extracellular to periplasm) | Quinate [extracellular space] <=> Quinate [periplasm] | several | - | WP_007461681.1 or WP_007464842.1 | -
R5Ptex: Ribose 5-phosphate transport via diffusion (extracellular to periplasm) | Alpha-D-Ribose 5-phosphate [extracellular space] <=> Alpha-D-Ribose 5-phosphate [periplasm] | several | - | WP_007461681.1 or WP_007464842.1 | -
RIBtex: Ribose transport via diffusion (extracellular to periplasm) | D-Ribose [extracellular space] <=> D-Ribose [periplasm] | several | - | WP_007461681.1 or WP_007464842.1 | -
SALCNtex: Salicin transport transport via diffusion extracellular to periplasm | Salicin [extracellular space] <=> Salicin [periplasm] | several | - | WP_007461681.1 or WP_007464205.1 or WP_007464842.1 | -
SERtex: L-serine transport via diffusion (extracellular to periplasm) | L-Serine [extracellular space] <=> L-Serine [periplasm] | several | - | WP_007461681.1 or WP_007464842.1 | -
SO3tex: Sulfite transport via diffusion (extracellular to periplasm) | Sulfite [extracellular space] <=> Sulfite [periplasm] | several | - | WP_007461681.1 or WP_007464842.1 or WP_007468673.1 or WP_051035679.1 | -
SO4tex: Sulfate transport via diffusion (extracellular to periplasm) | Sulfate [extracellular space] <=> Sulfate [periplasm] | several | - | WP_007461681.1 or WP_007464842.1 or WP_007468673.1 or WP_051035679.1 | -
SPMDtex: Spermidine transport via diffusion (extracellular to periplasm) | Spermidine [extracellular space] <=> Spermidine [periplasm] | several | - | WP_007461681.1 or WP_007464842.1 | -
SUCCtex: Succinate transport via diffusion (extracellular to periplasm) | Succinate [extracellular space] <=> Succinate [periplasm] | several | - | WP_007461681.1 or WP_007464842.1 | -
SUCRtex: Sucrose transport transport via diffusion (extracellular to periplasm) | Sucrose [extracellular space] <=> Sucrose [periplasm] | several | - | WP_007461681.1 or WP_007462517.1 or WP_007464842.1 | -
SUCtpp: Sucrose transport via permease | Sucrose [periplasm] => Sucrose [cytosol] | several | - | WP_007467976.1 | -
TARTRDtex: D-tartrate transport via diffusion (extracellular to periplasm) | D-tartrate [extracellular space] <=> D-tartrate [periplasm] | several | - | WP_007461681.1 or WP_007464842.1 | -
TAURtex: Taurine transport via diffusion (extracellular to periplasm) | Taurine [extracellular space] <=> Taurine [periplasm] | several | - | WP_007461681.1 or WP_007464842.1 or WP_007468673.1 or WP_051035679.1 | -
TCYNTtex: Thiocyanate transport via diffusion (extracellular to periplasm) | Thiocyanate [extracellular space] <=> Thiocyanate [periplasm] | several | - | WP_007461681.1 or WP_007464842.1 | -
TETtex: Tetrathionate transport via diffusion extracellular to periplasm | Tetrathionate [extracellular space] <=> Tetrathionate [periplasm] | several | - | WP_007461681.1 or WP_007464205.1 or WP_007464842.1 | -
THMDtex: Thymidine transport via diffusion (extracellular to periplasm) | Thymidine [extracellular space] <=> Thymidine [periplasm] | several | - | WP_007461681.1 or WP_007464842.1 | -
THMtex: Thiamine transport via diffusion (extracellular to periplasm) | Thiamin [extracellular space] <=> Thiamin [periplasm] | several | - | WP_007461681.1 or WP_007464842.1 | -
THRPtex: Phospho-L-threonine transport via diffusion (extracellular to periplasm) | L-Threonine O-3-phosphate [extracellular space] <=> L-Threonine O-3-phosphate [periplasm] | several | - | WP_007461681.1 or WP_007464842.1 | -
THRtex: L-threonine transport via diffusion (extracellular to periplasm) | L-Threonine [extracellular space] <=> L-Threonine [periplasm] | several | - | WP_007461681.1 or WP_007464842.1 | -
TMAOtex: Trimethylamine N-oxide transport via diffusion (extracellular to periplasm) | Trimethylamine N-oxide [extracellular space] <=> Trimethylamine N-oxide [periplasm] | several | - | WP_007461681.1 or WP_007464842.1 | -
TMAtex: Trimethylamine transport via diffusion (extracellular to periplasm) | Trimethylamine [extracellular space] <=> Trimethylamine [periplasm] | several | - | WP_007461681.1 or WP_007464842.1 | -
TREtex: Trehalose transport via diffusion (extracellular to periplasm) | Trehalose [extracellular space] <=> Trehalose [periplasm] | several | - | WP_007461681.1 or WP_007464842.1 | -
TRPtex: L-tryptophan transport via diffusion (extracellular to periplasm) | L-Tryptophan [extracellular space] <=> L-Tryptophan [periplasm] | several | - | WP_007461681.1 or WP_007464842.1 | -
TSULtex: Thiosulfate transport via diffusion (extracellular to periplasm) | Thiosulfate [extracellular space] <=> Thiosulfate [periplasm] | several | - | WP_007461681.1 or WP_007464842.1 or WP_007468673.1 or WP_051035679.1 | -
TTRCYCtex: Tetracycline transport via diffusion (extracellular to periplasm) | Tetracycline [extracellular space] <=> Tetracycline [periplasm] | several | - | WP_007461681.1 or WP_007464842.1 | -
TYMtex: Tyramine transport via diffusion (extracellular to periplasm) | Tyramine [extracellular space] <=> Tyramine [periplasm] | several | - | WP_007461681.1 or WP_007464842.1 | -
TYRPtex: Phopho-L-tyrosine transport via diffusion (extracellular to periplasm) | Phosphotyrosine [extracellular space] <=> Phosphotyrosine [periplasm] | several | - | WP_007461681.1 or WP_007464842.1 | -
TYRtex: L-tyrosine transport via diffusion (extracellular to periplasm) | L-Tyrosine [extracellular space] <=> L-Tyrosine [periplasm] | several | - | WP_007461681.1 or WP_007464842.1 | -
UACGAMtex: UDP-N-acetyl-D-glucosamine transport via diffusion (extracellular to periplasm) | UDP-N-acetyl-D-glucosamine [extracellular space] <=> UDP-N-acetyl-D-glucosamine [periplasm] | several | - | WP_007461681.1 or WP_007464842.1 | -
UDPACGALtex: UDP-N-acetyl-D-galactosamine transport via diffusion (extracellular to periplasm) | UDP-N-acetyl-D-galactosamine [extracellular space] <=> UDP-N-acetyl-D-galactosamine [periplasm] | several | - | WP_007461681.1 or WP_007464842.1 | -
UDPGALtex: UDPgalactose transport via diffusion (extracellular to periplasm) | UDPgalactose [extracellular space] <=> UDPgalactose [periplasm] | several | - | WP_007461681.1 or WP_007464842.1 | -
UDPGLCURtex: UDP-D-glucuronate transport via diffusion (extracellular to periplasm) | UDP-D-glucuronate [extracellular space] <=> UDP-D-glucuronate [periplasm] | several | - | WP_007461681.1 or WP_007464842.1 | -
UDPGtex: UDPglucose transport via diffusion (extracellular to periplasm) | UDPglucose [extracellular space] <=> UDPglucose [periplasm] | several | - | WP_007461681.1 or WP_007464842.1 | -
UMPtex: UMP transport via diffusion (extracellular to periplasm) | UMP [extracellular space] <=> UMP [periplasm] | several | - | WP_007461681.1 or WP_007464842.1 | -
UREAtex: Urea transport via diffusion (extracellular to periplasm) | Urea [extracellular space] <=> Urea [periplasm] | several | - | WP_007461681.1 or WP_007464842.1 | -
VALtex: L-valine transport via diffusion (extracellular to periplasm) | L-Valine [extracellular space] <=> L-Valine [periplasm] | several | - | WP_007461681.1 or WP_007464842.1 or WP_007468673.1 or WP_051035679.1 | -
XANtex: Xanthine transport via diffusion (extracellular to periplasm) | Xanthine [extracellular space] <=> Xanthine [periplasm] | several | - | WP_007461681.1 or WP_007464842.1 | -
XMPtex: XMP transport via diffusion (extracellular to periplasm) | Xanthosine 5'-phosphate [extracellular space] <=> Xanthosine 5'-phosphate [periplasm] | several | - | WP_007461681.1 or WP_007464842.1 | -
XTSNtex: Xanthosine transport via diffusion (extracellular to periplasm) | Xanthosine [extracellular space] <=> Xanthosine [periplasm] | several | - | WP_007461681.1 or WP_007464842.1 | -
Zn2tex: Zinc (Zn+2) transport via diffusion (extracellular to periplasm) | Zinc [extracellular space] <=> Zinc [periplasm] | several | - | WP_007461681.1 or WP_007464842.1 or WP_007468673.1 or WP_051035679.1 | -